One subsystem of EMBL GEMs Granulosicoccus antarcticus IMCC3135, a genome-scale metabolic model of Granulosicoccus antarcticus IMCC3135: 3 reactions and 2 genes.
The model file names no subsystems; reactions are grouped by the subsystem or pathway that their identifiers have in BiGG, VMH, KEGG or MetaCyc, so a group may be only a fragment of its pathway.

1. DCTP deaminase, EC 3.5.4.13
   CTP + H+ + H2O -> Ammonium + UTP  (cytosol)
   Genes: WP_088915977.1

2. ITP:cytidine 5'-phosphotransferase, EC 2.7.1.48
   Cytidine + ITP -> CMP + H+ + IDP  (cytosol)
   Genes: WP_088919728.1

3. Uridine kinase (ITP:Uridine), EC 2.7.1.48
   ITP + Uridine -> H+ + IDP + UMP  (cytosol)
   Genes: WP_088919728.1

Subsystem: Pyrimidine metabolism